Organism: Tenacibaculum maritimum NCIMB 2154. Proteins placed by automatic annotation (unreviewed entries).

Sub-pathway: IMP from 5-formamido-1-(5-phospho-D-ribosyl)imidazole-4-carboxamide
Step 1 of 1: IMP cyclohydrolase (EC 3.5.4.10); phosphoribosylaminoimidazolecarboxamide formyltransferase (EC 2.1.2.3). Genes: purH (MARIT_0605, A0A2H1E753)
  IMP + H2O = 5-formamido-1-(5-phospho-D-ribosyl)imidazole-4-carboxamide [RHEA:18445]
  (6R)-10-formyltetrahydrofolate + 5-amino-1-(5-phospho-beta-D-ribosyl)imidazole-4-carboxamide = 5-formamido-1-(5-phospho-D-ribosyl)imidazole-4-carboxamide + (6S)-5,6,7,8-tetrahydrofolate [RHEA:22192]

Sub-pathway: N(1)-(5-phospho-D-ribosyl)glycinamide from 5-phospho-alpha-D-ribose 1-diphosphate
Step 2 of 2: phosphoribosylamine--glycine ligase (EC 6.3.4.13). Genes: purD (MARIT_3162, A0A2H1EEF8)
  5-phospho-beta-D-ribosylamine + glycine + ATP = N(1)-(5-phospho-beta-D-ribosyl)glycinamide + ADP + phosphate + H(+) [RHEA:17453]

Sub-pathway: N(2)-formyl-N(1)-(5-phospho-D-ribosyl)glycinamide from N(1)-(5-phospho-D-ribosyl)glycinamide (10-formyl THF route)
Step 1 of 1: phosphoribosylglycinamide formyltransferase 1 (EC 2.1.2.2). Genes: MARIT_0333 (A0A2H1E7A8)
  N(1)-(5-phospho-beta-D-ribosyl)glycinamide + (6R)-10-formyltetrahydrofolate = N(2)-formyl-N(1)-(5-phospho-beta-D-ribosyl)glycinamide + (6S)-5,6,7,8-tetrahydrofolate + H(+) [RHEA:15053]

Sub-pathway: 5-amino-1-(5-phospho-D-ribosyl)imidazole from N(2)-formyl-N(1)-(5-phospho-D-ribosyl)glycinamide
Step 1 of 2: phosphoribosylformylglycinamidine synthase (EC 6.3.5.3). Genes: purL (MARIT_1755, A0A2H1E9V5)
  N(2)-formyl-N(1)-(5-phospho-beta-D-ribosyl)glycinamide + L-glutamine + ATP + H2O = 2-formamido-N(1)-(5-O-phospho-beta-D-ribosyl)acetamidine + L-glutamate + ADP + phosphate + H(+) [RHEA:17129]
Step 2 of 2: phosphoribosylformylglycinamidine cyclo-ligase (EC 6.3.3.1). Genes: purM (MARIT_2466, A0A2H1ECS5)
  2-formamido-N(1)-(5-O-phospho-beta-D-ribosyl)acetamidine + ATP = 5-amino-1-(5-phospho-beta-D-ribosyl)imidazole + ADP + phosphate + H(+) [RHEA:23032]

Sub-pathway: 5-amino-1-(5-phospho-D-ribosyl)imidazole-4-carboxylate from 5-amino-1-(5-phospho-D-ribosyl)imidazole (N5-CAIR route)
Step 1 of 2: 5-(carboxyamino)imidazole ribonucleotide synthase (EC 6.3.4.18). Genes: purK (MARIT_0787, A0A2H1E7M8)
  5-amino-1-(5-phospho-beta-D-ribosyl)imidazole + hydrogencarbonate + ATP = 5-carboxyamino-1-(5-phospho-D-ribosyl)imidazole + ADP + phosphate + 2 H(+) [RHEA:19317]
Step 2 of 2: 5-(carboxyamino)imidazole ribonucleotide mutase (EC 5.4.99.18). Genes: purE (MARIT_0786, A0A2H1E7A9)
  5-carboxyamino-1-(5-phospho-D-ribosyl)imidazole + H(+) = 5-amino-1-(5-phospho-D-ribosyl)imidazole-4-carboxylate [RHEA:13193]

Sub-pathway: 5-amino-1-(5-phospho-D-ribosyl)imidazole-4-carboxamide from 5-amino-1-(5-phospho-D-ribosyl)imidazole-4-carboxylate
Step 1 of 2: phosphoribosylaminoimidazolesuccinocarboxamide synthase (EC 6.3.2.6). Genes: purC (MARIT_1976, A0A2H1EAG7)
  5-amino-1-(5-phospho-D-ribosyl)imidazole-4-carboxylate + L-aspartate + ATP = (2S)-2-[5-amino-1-(5-phospho-beta-D-ribosyl)imidazole-4-carboxamido]succinate + ADP + phosphate + 2 H(+) [RHEA:22628]
Step 2 of 2: adenylosuccinate lyase (EC 4.3.2.2). Genes: purB (MARIT_1828, A0A2H1EA05)
  N(6)-(1,2-dicarboxyethyl)-AMP = fumarate + AMP [RHEA:16853]
  (2S)-2-[5-amino-1-(5-phospho-beta-D-ribosyl)imidazole-4-carboxamido]succinate = 5-amino-1-(5-phospho-beta-D-ribosyl)imidazole-4-carboxamide + fumarate [RHEA:23920]

Pathway: IMP biosynthesis via de novo pathway (purine metabolism) in Tenacibaculum maritimum NCIMB 2154.
